Organism: Brassica rapa
Source: MapMan bin assignment (PLAZA 5.0)

Head module (20):
BraA04t17318Z BraA07t29585Z BraA03t10303Z BraA10t44625Z BraA03t09885Z BraA08t33737Z BraA09t39590Z BraA09t38008Z BraA05t23199Z BraA05t21615Z BraA03t10876Z BraA10t44094Z BraA09t36478Z BraA06t24400Z BraA06t25962Z BraA09t41155Z BraA06t27217Z BraA01t03381Z BraA01t04664Z BraA09t40054Z

Middle module (16):
BraA02t04750Z BraA02t05543Z BraA02t07511Z BraA03t09475Z BraA04t17040Z BraA05t20659Z BraA05t21985Z BraA06t26734Z BraA07t27884Z BraA07t28846Z BraA07t29074Z BraA08t32155Z BraA09t38177Z BraA09t39504Z BraA09t40460Z BraA10t45308Z

Tail module (16):
BraA01t03278Z, BraA02t08681Z, BraA03t12793Z, BraA05t18998Z, BraA05t22764Z, BraA05t22970Z, BraA06t26894Z, BraA07t28673Z, BraA07t29150Z, BraA08t35072Z, BraA08t35243Z, BraA09t36049Z, BraA09t36050Z, BraA09t38165Z, BraA09t39644Z, BraA09t41494Z

Regulatory kinase module (8):
BraA05t20647Z, BraA03t12388Z, BraA06t23242Z, BraA09t35713Z, BraA02t08747Z, BraA06t26817Z, BraA02t08748Z, BraA09t36486Z

Other components (8):
BraA02t04834Z, BraA03t09582Z, BraA03t12842Z, BraA05t22632Z, BraA08t33056Z, BraA08t34651Z, BraA09t39454Z, BraA10t45148Z

MapMan bin: RNA biosynthesis > RNA polymerase II-dependent transcription > transcription co-activation > MEDIATOR complex
Identifier: 15.3.4.4
Parent bin: RNA biosynthesis > RNA polymerase II-dependent transcription > transcription co-activation
Child terms with annotated genes: RNA biosynthesis > RNA polymerase II-dependent transcription > transcription co-activation > MEDIATOR complex > head module (20); RNA biosynthesis > RNA polymerase II-dependent transcription > transcription co-activation > MEDIATOR complex > middle module (16); RNA biosynthesis > RNA polymerase II-dependent transcription > transcription co-activation > MEDIATOR complex > tail module (16); RNA biosynthesis > RNA polymerase II-dependent transcription > transcription co-activation > MEDIATOR complex > regulatory kinase module (8); RNA biosynthesis > RNA polymerase II-dependent transcription > transcription co-activation > MEDIATOR complex > other components (8)
